# Protein biosynthesis > organelle machinery > plastidial ribosome > large ribosomal subunit proteome > component psRPL1

Organism: Amborella trichopoda
Source: MapMan bin assignment (PLAZA 5.0)

Genes assigned to this bin (1):
- ATR0320G017

Identifier: 17.7.2.1.1
Parent bin: Protein biosynthesis > organelle machinery > plastidial ribosome > large ribosomal subunit proteome
